One subsystem of Lactobacillus otakiensis DSM 19908 = JCM 15040 (Tjmoutinho/Lactobacillus), a genome-scale metabolic model of Lentilactobacillus otakiensis DSM 19908 = JCM 15040: 3 reactions and 4 genes.
The model file names no subsystems; reactions are grouped by the subsystem or pathway that their identifiers have in BiGG, VMH, KEGG or MetaCyc, so a group may be only a fragment of its pathway.

1. ATP:riboflavin 5'-phosphotransferase, EC 2.7.1.26
   ATP + Riboflavin ⇌ ADP + FMN + H+  (cytosol)
   Genes: (1423780_._3_._peg_._1008 or 1423780_._3_._peg_._1009 or 1423780_._3_._peg_._697) and (1423780_._3_._peg_._1008 or 1423780_._3_._peg_._1009 or 1423780_._3_._peg_._697)

2. ATP:FMN adenylyltransferase, EC 2.7.7.2
   ATP + FMN → PPi + FAD  (cytosol)
   Genes: (1423780_._3_._peg_._1008 or 1423780_._3_._peg_._1009 or 1423780_._3_._peg_._697) and (1423780_._3_._peg_._1008 or 1423780_._3_._peg_._1009 or 1423780_._3_._peg_._697)

3. 2,5-Diamino-6-hydroxy-4-(5-phosphoribosylamino)-pyrimidine 2-aminohydrolase, EC 3.5.4.26
   H2O + H+ + 2,5-Diamino-6-(5'-phosphoribosylamino)-4-pyrimidineone → NH3 + 5-Amino-6--5-phosphoribosylaminouracil  (cytosol)
   Genes: 1423780_._3_._peg_._1001

Genes: 1423780_._3_._peg_._1008, 1423780_._3_._peg_._1009, 1423780_._3_._peg_._697, 1423780_._3_._peg_._1001

Subsystem: Riboflavin metabolism